Organism: Aristophania vespae DM15PD, genome GCF_022459015.1 (Alphaproteobacteria); 4 of 9 orthologous groups of one pathway present.

- UbiA, 4-hydroxybenzoate polyprenyltransferase (COG0382; EC 2.5.1.39): DM15PD_RS01375 (WP_160618720.1, 304 aa)
- UbiH, 2-polyprenyl-6-methoxyphenol hydroxylase (COG0654; EC 1.14.13.240): DM15PD_RS03245 (WP_272916017.1, 403 aa), DM15PD_RS03445 (WP_272916039.1, 404 aa)
- AarF, Probable protein kinase of UbiI (COG0661): DM15PD_RS08230 (WP_160618439.1, 455 aa)
- UbiG, 2-polyprenyl-6-hydroxyphenol methylase (COG2227; EC 2.1.1.222): DM15PD_RS01565 (WP_272915864.1, 255 aa)
Not found in this genome: UbiC (COG3161), UbiD (COG0043), UbiX (COG0163), COQ7 (COG2941), COQ4 (COG5031)

Pathway or system: Ubiquinone biosynthesis.
